Organism: Aquilegia oxysepala
Source: MapMan bin assignment (PLAZA 5.0)

Genes assigned to this bin (2):
- Aqoxy3G01001
- Aqoxy3G03024

MapMan bin: Carbohydrate metabolism > fermentation > acetic acid biosynthesis > aldehyde dehydrogenase (ALDH2B)
Identifier: 3.11.1.3
Parent bin: Carbohydrate metabolism > fermentation > acetic acid biosynthesis
